Gluconeogenesis in Anaerococcus prevotii DSM 20548

Genome GCF_000024105.1 (Tissierellia); 2 of 6 orthologous groups present.

- PpsA, Phosphoenolpyruvate synthase/pyruvate phosphate dikinase (COG0574; EC 2.7.9.1;EC 2.7.9.2): APRE_RS06315 (WP_015778166.1, 876 aa)
- FbpC, Fructose-1,6-bisphosphatase (COG3855; EC 3.1.3.11): APRE_RS02355 (WP_015777402.1, 633 aa)
Not found in this genome: PckA (COG1866), PckG (COG1274), Fbp (COG0158), SuhB (COG0483)
